Pathway: Glycine, serine and threonine metabolism - Sphingomonas morindae
KEGG pathway smor00260
Organism: Sphingomonas morindae (Prokaryotes > Bacteria > Alphaproteobacteria > Sphingomonas)
Derived from the reference map by orthology, which does not show that the pathway is active here.
Only part of this genome's gene assignments is listed here.
Class: Metabolism > Amino acid metabolism

[Threonine biosynthesis, aspartate => homoserine => threonine (module M00018, complete in this genome)]
1) L-Aspartate => 4-Phospho-L-aspartate. ATP + L-Aspartate <=> ADP + 4-Phospho-L-aspartate (R00480, EC 2.7.2.4). Catalysed by aspartate kinase: LHA26_04885.
2) 4-Phospho-L-aspartate => L-Aspartate 4-semialdehyde. L-Aspartate 4-semialdehyde + Orthophosphate + NADP+ <=> 4-Phospho-L-aspartate + NADPH + H+ (R02291, EC 1.2.1.11). Catalysed by aspartate-semialdehyde dehydrogenase: LHA26_01245.
3) L-Aspartate 4-semialdehyde <=> L-Homoserine. L-Homoserine + NAD+ <=> L-Aspartate 4-semialdehyde + NADH + H+ (R01773, EC 1.1.1.3). Catalysed by homoserine dehydrogenase: LHA26_04610. Alternatively: L-Homoserine + NADP+ <=> L-Aspartate 4-semialdehyde + NADPH + H+ (R01775, EC 1.1.1.3). Catalysed by homoserine dehydrogenase: LHA26_04610.
4) L-Homoserine => O-Phospho-L-homoserine. ATP + L-Homoserine <=> ADP + O-Phospho-L-homoserine (R01771, EC 2.7.1.39). Catalysed by homoserine kinase type II: thrB (LHA26_13425).
5) O-Phospho-L-homoserine => L-Threonine. O-Phospho-L-homoserine + H2O <=> L-Threonine + Orthophosphate (R01466, EC 4.2.3.1). Catalysed by threonine synthase: thrC (LHA26_02605), LHA26_08800.

[Serine biosynthesis, glycerate-3P => serine (module M00020, complete in this genome)]
1) 3-Phospho-D-glycerate <=> 3-Phosphonooxypyruvate. 3-Phospho-D-glycerate + NAD+ <=> 3-Phosphonooxypyruvate + NADH + H+ (R01513, EC 1.1.1.95). Catalysed by D-3-phosphoglycerate dehydrogenase / 2-oxoglutarate reductase: serA (LHA26_05960).
2) 3-Phosphonooxypyruvate <=> O-Phospho-L-serine. O-Phospho-L-serine + 2-Oxoglutarate <=> 3-Phosphonooxypyruvate + L-Glutamate (R04173, EC 2.6.1.52). Catalysed by phosphoserine aminotransferase: LHA26_05965.
3) O-Phospho-L-serine => L-Serine. O-Phospho-L-serine + H2O <=> L-Serine + Orthophosphate (R00582, EC 3.1.3.3). Catalysed by phosphoserine phosphatase: serB (LHA26_12300).

[Glycine cleavage system (module M00621, complete in this genome)]
1) Glycine + Lipoylprotein <=> [Protein]-S8-aminomethyldihydrolipoyllysine + CO2 (R03425, EC 1.4.4.2). Catalysed by glycine cleavage system P protein (glycine dehydrogenase) subunit 1: gcvPA (LHA26_13455); glycine cleavage system P protein (glycine dehydrogenase) subunit 2: gcvPB (LHA26_13460).
2) [Protein]-S8-aminomethyldihydrolipoyllysine + Tetrahydrofolate <=> Dihydrolipoylprotein + 5,10-Methylenetetrahydrofolate + Ammonia (R04125, EC 2.1.2.10). Catalysed by glycine cleavage system T protein (aminomethyltransferase): gcvT (LHA26_13440).
3) Dihydrolipoylprotein => Lipoylprotein. Dihydrolipoylprotein + NAD+ <=> Lipoylprotein + NADH + H+ (R03815, EC 1.8.1.4). Catalysed by dihydrolipoyl dehydrogenase: LHA26_02010, lpdA (LHA26_03760), lpdA (LHA26_10955).
4) From the substrate of step 2: Glycine + Tetrahydrofolate => Ammonia + 5,10-Methylenetetrahydrofolate. Glycine + Tetrahydrofolate + NAD+ <=> 5,10-Methylenetetrahydrofolate + Ammonia + CO2 + NADH + H+ (R01221, EC 1.4.1.27). Catalysed by glycine cleavage system P protein (glycine dehydrogenase) subunit 1: gcvPA; glycine cleavage system P protein (glycine dehydrogenase) subunit 2: gcvPB; dihydrolipoyl dehydrogenase: LHA26_02010, lpdA; glycine cleavage system T protein (aminomethyltransferase): gcvT; glycine cleavage system H protein: gcvH (LHA26_13445).

[Further reactions]
- Glycine <=> L-Serine. 5,10-Methylenetetrahydrofolate + Glycine + H2O <=> Tetrahydrofolate + L-Serine (R00945, EC 2.1.2.1). Catalysed by glycine hydroxymethyltransferase: LHA26_13525.
- L-Serine => Pyruvate. L-Serine <=> Pyruvate + Ammonia (R00220, EC 4.3.1.17, 4.3.1.19). Catalysed by L-serine dehydratase: LHA26_01900; threonine dehydratase: LHA26_07955, LHA26_12030, LHA26_17600.
- L-Threonine <=> Glycine. L-Threonine <=> Glycine + Acetaldehyde (R00751, EC 4.1.2.48). Catalysed by threonine aldolase: LHA26_10170, LHA26_18700.
- Glycine => 5-Aminolevulinate. Succinyl-CoA + Glycine <=> 5-Aminolevulinate + CoA + CO2 (R00830, EC 2.3.1.37). Catalysed by 5-aminolevulinate synthase: hemA (LHA26_13545).
- Glycine <=> L-Allothreonine. L-Allothreonine <=> Glycine + Acetaldehyde (R06171, EC 4.1.2.48). Catalysed by threonine aldolase: LHA26_10170, LHA26_18700.
- L-Threonine => 2-Oxobutanoate. L-Threonine <=> 2-Oxobutanoate + Ammonia (R00996, EC 4.3.1.19). Catalysed by threonine dehydratase: LHA26_07955, LHA26_12030, LHA26_17600.
- L-Serine <=> D-Serine (R00589, EC 5.1.1.10). Catalysed by amino-acid racemase: LHA26_14995.
- L-Serine => Phosphatidylserine. CDP-diacylglycerol + L-Serine <=> CMP + Phosphatidylserine (R01800, EC 2.7.8.8). Catalysed by CDP-diacylglycerol---serine O-phosphatidyltransferase: LHA26_14550.
- L-Serine => L-Tryptophan. L-Serine + Indoleglycerol phosphate <=> L-Tryptophan + D-Glyceraldehyde 3-phosphate + H2O (R02722, EC 4.2.1.20). Catalysed by tryptophan synthase alpha chain: trpA (LHA26_12840); tryptophan synthase beta chain: trpB (LHA26_12845).
- 2-Phospho-D-glycerate <=> 3-Phospho-D-glycerate (R01518, EC 5.4.2.11). Catalysed by 2,3-bisphosphoglycerate-dependent phosphoglycerate mutase: gpmA (LHA26_02210).

[Modules complete in this genome]
- Serine biosynthesis, glycerate-3P => serine (M00020)
- Threonine biosynthesis, aspartate => homoserine => threonine (M00018)
- Glycine cleavage system (M00621)
